MapMan bin: Protein homeostasis > proteolysis > metallopeptidase activities > M48-class metallopeptidase activities
Species: Cucumis sativus
Database: MapMan bin assignment (MapMan store resource 536)
Identifier: 19.4.5.5
Parent bin: Protein homeostasis > proteolysis > metallopeptidase activities
Child terms with annotated genes: Protein homeostasis > proteolysis > metallopeptidase activities > M48-class metallopeptidase activities > zinc metalloprotease (PGM48) (1); Protein homeostasis > proteolysis > metallopeptidase activities > M48-class metallopeptidase activities > zinc metalloprotease (STE24) (1); Protein homeostasis > proteolysis > metallopeptidase activities > M48-class metallopeptidase activities > zinc metalloprotease (OMA1) (1)

Protein homeostasis > proteolysis > metallopeptidase activities > M48-class metallopeptidase activities > zinc metalloprotease (PGM48) (1):
- csav3_3g027030

Protein homeostasis > proteolysis > metallopeptidase activities > M48-class metallopeptidase activities > zinc metalloprotease (STE24) (1):
csav3_3g008710

Protein homeostasis > proteolysis > metallopeptidase activities > M48-class metallopeptidase activities > zinc metalloprotease (OMA1) (1):
csav3_3g016470
